Oxidative phosphorylation in Oryza rufipogon

Class: Energy metabolism. Proteins placed by automatic annotation (unreviewed entries).

Member: cytochrome-c oxidase (EC 7.1.1.9). Genes: cox1 (D3DEZ9), ORUFI12G15340 (A0A0E0RI10)
  4 Fe(II)-[cytochrome c] + O2 + 8 H(+)(in) = 4 Fe(III)-[cytochrome c] + 2 H2O + 4 H(+)(out) [RHEA:11436]
